A KEGG organism pathway
Organism: Marinobacter flavimaris (Prokaryotes > Bacteria > other Gammaproteobacteria > Marinobacter)
Projected from a reference pathway through KEGG orthologs, so not all of it need apply to this organism.
Only part of this genome's gene assignments is listed here.

Reaction sequence 1 (genes listed for only part of it)
Step 1: Glycine + NAD+ => ADP-5-ethyl-4-methylthiazole-2-carboxylate. Reaction R12026.
Step 2: ADP-5-ethyl-4-methylthiazole-2-carboxylate => 2-(2-Carboxy-4-methylthiazol-5-yl)ethyl phosphate. Reaction R10711.
Step 3: New starting compound: Aminoimidazole ribotide => 4-Amino-2-methyl-5-(phosphooxymethyl)pyrimidine. Aminoimidazole ribotide + S-Adenosyl-L-methionine <=> 4-Amino-2-methyl-5-(phosphooxymethyl)pyrimidine + 5'-Deoxyadenosine + L-Methionine + Formate + CO (R03472, EC 4.1.99.17). Catalysed by phosphomethylpyrimidine synthase: thiC (ACGK9W_20945).
Step 4: 4-Amino-2-methyl-5-(phosphooxymethyl)pyrimidine => 4-Amino-5-hydroxymethyl-2-methylpyrimidine diphosphate. Reaction R04509.
Step 5: 4-Amino-5-hydroxymethyl-2-methylpyrimidine diphosphate + 2-(2-Carboxy-4-methylthiazol-5-yl)ethyl phosphate => Thiamin monophosphate. 4-Amino-5-hydroxymethyl-2-methylpyrimidine diphosphate + 2-(2-Carboxy-4-methylthiazol-5-yl)ethyl phosphate <=> Thiamin monophosphate + Diphosphate + CO2 (R10712, EC 2.5.1.3). Catalysed by thiamine-phosphate pyrophosphorylase: thiE (ACGK9W_20350).
Step 6: Thiamin monophosphate => Thiamin diphosphate. ATP + Thiamin monophosphate <=> ADP + Thiamin diphosphate (R00617, EC 2.7.4.16). Catalysed by thiamine-monophosphate kinase: thiL (ACGK9W_21145).

Further reactions
- Adenylyl-[sulfur-carrier protein] => Thiocarboxy-[sulfur-carrier protein]. [Enzyme]-S-sulfanylcysteine + Adenylyl-[sulfur-carrier protein] + Reduced acceptor <=> AMP + Thiocarboxy-[sulfur-carrier protein] + [Enzyme]-cysteine + Acceptor (R07461, EC 2.8.1.4). Catalysed by tRNA uracil 4-sulfurtransferase: thiI (ACGK9W_15190).
- Thiamin monophosphate => Thiamine. Thiamin monophosphate + H2O <=> Thiamine + Orthophosphate (R02135, EC 3.1.3.100). Catalysed by ribosome biogenesis GTPase / thiamine phosphate phosphatase: rsgA (ACGK9W_10420).
- 4-Amino-5-hydroxymethyl-2-methylpyrimidine diphosphate + 4-Methyl-5-(2-phosphooxyethyl)thiazole => Thiamin monophosphate. 4-Amino-5-hydroxymethyl-2-methylpyrimidine diphosphate + 4-Methyl-5-(2-phosphooxyethyl)thiazole <=> Diphosphate + Thiamin monophosphate (R03223, EC 2.5.1.3). Catalysed by thiamine-phosphate pyrophosphorylase: thiE.
- Thiamin diphosphate => Thiamin monophosphate. Thiamin diphosphate + H2O <=> Thiamin monophosphate + Orthophosphate (R00615, EC 3.6.1.-). Catalysed by ribosome biogenesis GTPase / thiamine phosphate phosphatase: rsgA.
- Thiamin diphosphate => Thiamin triphosphate. Thiamin diphosphate + ADP <=> Thiamin triphosphate + AMP (R11319, EC 2.7.4.3). Catalysed by adenylate kinase: adk (ACGK9W_01310).
- D-Glyceraldehyde 3-phosphate + Pyruvate => 1-Deoxy-D-xylulose 5-phosphate. Pyruvate + D-Glyceraldehyde 3-phosphate <=> 1-Deoxy-D-xylulose 5-phosphate + CO2 (R05636, EC 2.2.1.7). Catalysed by 1-deoxy-D-xylulose-5-phosphate synthase: dxs (ACGK9W_21570).

Name of this pathway: Thiamine metabolism - Marinobacter flavimaris
KEGG pathway mfli00730
Class: Metabolism > Metabolism of cofactors and vitamins
